# Methylphenobarbital Action Pathway (SMP0126819, PW128424)

Organism: Homo sapiens
Category: Drug Action

## Summary
Mephobarbital, a barbiturate, undergoes metabolism into phenobarbital and has been employed for similar purposes, particularly in managing epilepsy; however, there exists no evidence supporting its superiority over phenobarbital. It serves to alleviate anxiety, tension, and apprehension, also functioning as an anticonvulsant for epilepsy treatment. In combination with acetaminophen or aspirin and caffeine, methylphenobarbital, a barbiturate variant, is utilized to induce sedation and relaxation in addressing tension headaches, migraines, and pain. Barbiturates exhibit nonselective depressive effects on the central nervous system, yielding a spectrum of mood alterations from stimulation to mild sedation, hypnotic states, and even profound comas under sufficiently high therapeutic dosages, including anesthesia induction. Methylphenobarbital's binding to a specific site connected to a Cl- ionopore at the GABAA receptor prolongs the opening duration of the ionopore, consequently extending GABA's inhibitory impact in the thalamus. Around 50% of an orally administered mephobarbital dose is absorbed through the gastrointestinal tract and is metabolized primarily in the liver via the hepatic microsomal enzyme system. Notably, approximately 75% of a solitary oral mephobarbital dose is transformed into phenobarbital within a 24-hour span.

## Reactions among these elements
1. L-Glutamic acid <=> γ-Aminobutyric acid + Carbon dioxide; catalyst: Glutamate decarboxylase 1 (GAD1)

## Proteins
Gamma-aminobutyric acid receptor subunit beta-2 (GABRB2, P47870); Gamma-aminobutyric acid receptor subunit gamma-2 (GABRG2, P18507); Gamma-aminobutyric acid receptor subunit alpha-1 (GABRA1, P14867); Adenylate cyclase type 1 (ADCY1, Q08828); Vesicular inhibitory amino acid transporter (SLC32A1, Q9H598); Voltage-dependent P/Q-type calcium channel subunit alpha-1A (CACNA1A, O00555); Glutamate decarboxylase 1 (GAD1, Q99259)

## Compounds and other labels in the diagram
L-Glutamic acid; Magnesium; Methylphenobarbital; Pyridoxal 5'-phosphate; γ-Aminobutyric acid

## References
PMID 29126136, PMID 2465923, PMID 15489334, PMID 2847710, PMID 25124326, PMID 27789573, PMID 8264558, PMID 11328646, PMID 16924025, PMID 20485450, PMID 8088791, PMID 1549570, PMID 1683462, PMID 24482543